L-methionine biosynthesis via de novo pathway in Dethiosulfatibacter aminovorans DSM 17477

Class: Amino-acid biosynthesis. Proteins placed by automatic annotation (unreviewed entries).

Sub-pathway: L-homoserine from L-aspartate
Step 1 of 3: aspartate kinase (EC 2.7.2.4). Genes: SAMN02745751_00987 (A0A1M6DNV1)
  L-aspartate + ATP = 4-phospho-L-aspartate + ADP [RHEA:23776]
Step 2 of 3: aspartate-semialdehyde dehydrogenase (EC 1.2.1.11). Genes: asd (SAMN02745751_01514, A0A1M6FRT5)
  L-aspartate 4-semialdehyde + phosphate + NADP(+) = 4-phospho-L-aspartate + NADPH + H(+) [RHEA:24284]
Step 3 of 3: homoserine dehydrogenase (EC 1.1.1.3). Genes: SAMN02745751_01881 (A0A1M6H1J8)
  L-homoserine + NADP(+) = L-aspartate 4-semialdehyde + NADPH + H(+) [RHEA:15761]

Sub-pathway: L-methionine from L-homocysteine (MetH route)
Step 1 of 1: methionine synthase (EC 2.1.1.13). Genes: SAMN02745751_00986 (A0A1M6DNE1)
  (6S)-5-methyl-5,6,7,8-tetrahydrofolate + L-homocysteine = (6S)-5,6,7,8-tetrahydrofolate + L-methionine [RHEA:11172]

Sub-pathway: O-acetyl-L-homoserine from L-homoserine
Step 1 of 1: homoserine O-acetyltransferase (EC 2.3.1.31). Genes: metAA (SAMN02745751_01158, A0A1M6ED71)
  L-homoserine + acetyl-CoA = O-acetyl-L-homoserine + CoA [RHEA:13701]
